A KEGG organism pathway
Organism: Opisthocomus hoazin (hoatzin) (Eukaryotes > Animals > Birds > other Neoaves)
The steps and any description are KEGG's general ones. This genome's genes are matched to them by orthology.

Genes:
- PSMD9 (104335851): 26S proteasome non-ATPase regulatory subunit 9 [K06693]
- PSMD12 (104332944): 26S proteasome non-ATPase regulatory subunit 12 [K03035]
- PSMD11 (104333453): 26S proteasome non-ATPase regulatory subunit 11 [K03036]
- PSMD6 (104331341): 26S proteasome non-ATPase regulatory subunit 6 [K03037]
- PSMD7 (104332435): 26S proteasome non-ATPase regulatory subunit 7 [K03038]
- PSMD13 (104333130): 26S proteasome non-ATPase regulatory subunit 13 [K03039]
- PSMD14 (104329010): 26S proteasome non-ATPase regulatory subunit 14 [K03030]
- PSMD4 (104337857): 26S proteasome non-ATPase regulatory subunit 4 [K03029]
- PSMD2 (104335865): 26S proteasome non-ATPase regulatory subunit 2 [K03028]
- PSMD1 (104326462): 26S proteasome non-ATPase regulatory subunit 1 [K03032]
- ADRM1 (104328805): proteasomal ubiquitin receptor ADRM1 isoform X1 [K06691]
- PSMC2 (104337630): 26S protease regulatory subunit 7 [K03061]
- PSMC1 (104331538): 26S protease regulatory subunit 4 [K03062]
- PSMC5 (104337642): 26S protease regulatory subunit 8 [K03066]
- PSMC6 (104333975): 26S protease regulatory subunit 10B [K03064]
- PSMC3 (104328082): 26S protease regulatory subunit 6A [K03065]
- PSMC4 (104335041): 26S protease regulatory subunit 6B [K03063]
- PSME3 (104338669): proteasome activator complex subunit 3 [K06698]
- PSME4 (104326515): proteasome activator complex subunit 4 [K06699]
- PSMA6 (104338118): proteasome subunit alpha type-6 [K02730; EC 3.4.25.1]
- PSMA2 (104337148): proteasome subunit alpha type-2 [K02726; EC 3.4.25.1]
- PSMA7 (104328878): proteasome subunit alpha type-7 [K02731; EC 3.4.25.1]
- PSMA5 (104336163): proteasome subunit alpha type-5 [K02729; EC 3.4.25.1]
- PSMA1 (104330138): LOW QUALITY PROTEIN: proteasome subunit alpha type-1 [K02725; EC 3.4.25.1]
- PSMA3 (104338419): proteasome subunit alpha type-3 [K02727; EC 3.4.25.1]
- PSMB7 (104329724): proteasome subunit beta type-7 [K02739; EC 3.4.25.1]
- PSMB3 (104327618): proteasome subunit beta type-3 [K02735; EC 3.4.25.1]
- PSMB2 (104336866): proteasome subunit beta type-2 [K02734; EC 3.4.25.1]
- PSMB1 (104330189): proteasome subunit beta type-1 [K02732; EC 3.4.25.1]
- IFNG (104326770): interferon gamma [K04687]
- POMP (104332730): proteasome maturation protein [K11599]

This pathway is Proteasome - Opisthocomus hoazin (hoatzin).
KEGG pathway oha03050
Class: Genetic Information Processing > Folding, sorting and degradation

The proteasome is a protein-destroying apparatus involved in many essential cellular functions, such as regulation of cell cycle, cell differentiation, signal transduction pathways, antigen processing for appropriate immune responses, stress signaling, inflammatory responses, and apoptosis. It is capable of degrading a variety of cellular proteins in a rapid and timely fashion and most substrate proteins are modified by ubiquitin before their degradation by the proteasome. The proteasome is a large protein complex consisting of a proteolytic core called the 20S particle and ancillary factors that regulate its activity in various ways. The most common form is the 26S proteasome containing one 20S core particle and two 19S regulatory particles that enable the proteasome to degrade ubiquitinated proteins by an ATP-dependent mechanism. Another form is the immunoproteasome containing two 11S regulatory particles, PA28 alpha and PA28 beta, which are induced by interferon gamma under the conditions of intensified immune response. Other regulatory particles include PA28 gamma and PA200. Although PA28 gamma also belongs to a family of activators of the 20S proteasome, it is localized within the nucleus and forms a homoheptamer. PA28 gamma has been implicated in the regulation of cell cycle progression and apoptosis. PA200 has been identified as a large nuclear protein that stimulates proteasomal hydrolysis of peptides.
